FMN biosynthesis in Uria aalge

Class: Cofactor biosynthesis. Proteins placed by automatic annotation (unreviewed entries).

Sub-pathway: FMN from riboflavin (ATP route)
Step 1 of 1: riboflavin kinase (EC 2.7.1.26). Genes: Rfk_0 (URIAAL_R05290, A0A7L3TTV2), Rfk_1 (URIAAL_R06802, A0A7L3TTZ3)
  riboflavin + ATP = FMN + ADP + H(+) [RHEA:14357]
